A KEGG organism pathway
Organism: Aliarcobacter cryaerophilus (Prokaryotes > Bacteria > Campylobacterota > Aliarcobacter)
Genes are placed on KEGG's reference pathway by orthology. The organism may not use every step.

## Reactions
- 4-Hydroxy-2-oxopentanoate => Acetaldehyde. Acetaldehyde + Pyruvate <=> 4-Hydroxy-2-oxopentanoate (R00750, EC 4.1.3.39). Catalysed by 4-hydroxy 2-oxovalerate aldolase: ACRYA_0716.
- Phenylpyruvate <=> L-Phenylalanine. L-Phenylalanine + 2-Oxoglutarate <=> Phenylpyruvate + L-Glutamate (R00694, EC 2.6.1.1, 2.6.1.9). Catalysed by aspartate aminotransferase: aspB (ACRYA_0915); histidinol-phosphate aminotransferase: hisC (ACRYA_1744).

The pathway described above: Phenylalanine metabolism - Aliarcobacter cryaerophilus
KEGG pathway acre00360
Class: Metabolism > Amino acid metabolism
